Dimethylallyl diphosphate biosynthesis in Pantoea conspicua

Class: Isoprenoid biosynthesis. Proteins placed by automatic annotation (unreviewed entries).

Sub-pathway: dimethylallyl diphosphate from (2E)-4-hydroxy-3-methylbutenyl diphosphate
Step 1 of 1: 4-hydroxy-3-methylbut-2-enyl diphosphate reductase (EC 1.17.7.4). Genes: ispH (HA41_01200, A0A1X1C241)
  isopentenyl diphosphate + 2 oxidized [2Fe-2S]-[ferredoxin] + H2O = (2E)-4-hydroxy-3-methylbut-2-enyl diphosphate + 2 reduced [2Fe-2S]-[ferredoxin] + 2 H(+) [RHEA:24488]
  dimethylallyl diphosphate + 2 oxidized [2Fe-2S]-[ferredoxin] + H2O = (2E)-4-hydroxy-3-methylbut-2-enyl diphosphate + 2 reduced [2Fe-2S]-[ferredoxin] + 2 H(+) [RHEA:24825]

Sub-pathway: dimethylallyl diphosphate from isopentenyl diphosphate
Step 1 of 1: isopentenyl-diphosphate Delta-isomerase (EC 5.3.3.2). Genes: idi (HA41_02140, A0A1X1C1N5)
  isopentenyl diphosphate = dimethylallyl diphosphate [RHEA:23284]
